Pathway: Valine, leucine and isoleucine degradation - Desulfotomaculum nigrificans
KEGG pathway dca00280
Organism: Desulfotomaculum nigrificans (Prokaryotes > Bacteria > Clostridia > Desulfotomaculum)
Derived from the reference map by orthology, which does not show that the pathway is active here.
Only part of this genome's gene assignments is listed here.
Class: Metabolism > Amino acid metabolism

[Reactions]
- L-Leucine <=> 4-Methyl-2-oxopentanoate. L-Leucine + 2-Oxoglutarate <=> 4-Methyl-2-oxopentanoate + L-Glutamate (R01090, EC 2.6.1.42). Catalysed by branched-chain amino acid aminotransferase: Desca_1525.
- Enzyme N6-(dihydrolipoyl)lysine => Enzyme N6-(lipoyl)lysine. Enzyme N6-(dihydrolipoyl)lysine + NAD+ <=> Enzyme N6-(lipoyl)lysine + NADH + H+ (R07618, EC 1.8.1.4). Catalysed by dihydrolipoyl dehydrogenase: Desca_0146, Desca_0393.
- L-Valine <=> 3-Methyl-2-oxobutanoic acid. L-Valine + 2-Oxoglutarate <=> 3-Methyl-2-oxobutanoic acid + L-Glutamate (R01214, EC 2.6.1.42). Catalysed by branched-chain amino acid aminotransferase: Desca_1525.
- L-Isoleucine <=> (S)-3-Methyl-2-oxopentanoic acid. L-Isoleucine + 2-Oxoglutarate <=> (S)-3-Methyl-2-oxopentanoic acid + L-Glutamate (R02199, EC 2.6.1.42). Catalysed by branched-chain amino acid aminotransferase: Desca_1525.
